Pyridoxal 5'-phosphate biosynthesis

Organism: Lathyrus sativus
Source: Plant Reactome R-LST-1119594; GO: pyridoxal 5'-phosphate biosynthetic process (GO:0042823)

Inferred computationally, by protein orthology, from the curated rice pathway; names of forms and residue numbers follow that pathway's proteins.

Part of: Cofactor biosyntheses

Steps (the source gives no order):

(1) 1-deoxy-D-xylulose-5-phosphate synthase
Inputs: D-glyceraldehyde-3-phosphate + PYR
Outputs: 1-deoxy-D-xylulose 5-phosphate + CO2
Compartment: cytosol
Catalyst: 1-deoxy-D-xylulose-5-phosphate synthase, 1-deoxy-D-xylulose-5-phosphate synthase activity (EC 2.2.1.7)
Where:
  D-glyceraldehyde-3-phosphate = glyceraldehyde 3-phosphate
  PYR = pyruvate
  1-deoxy-D-xylulose-5-phosphate synthase = any of Homologues of transketolase (LOC_OS05G33840.1), gene-LATHSAT_LOCUS21607
  Homologues of transketolase (LOC_OS05G33840.1) = any of gene-LATHSAT_LOCUS791, gene-LATHSAT_LOCUS15887, gene-LATHSAT_LOCUS792, gene-LATHSAT_LOCUS17006
Leads on, in another pathway, to: 2-C-methyl-D-erythritol-4-phosphate+NADP+->1-deoxy-D-xylulose 5-phosphate+NADPH (in Methylerythritol phosphate pathway)

(2) pyridoxal 5'-phosphate synthase
Inputs: PDXP + O2
Outputs: H2O2 + PXLP
Compartment: cytosol
Catalyst: pyridoxal 5'-phosphate synthase, pyridoxamine phosphate oxidase activity (EC 1.4.3.5)
Where:
  PDXP = pyridoxine 5'-phosphate
  PXLP = pyridoxal 5'-phosphate(2-)
  pyridoxal 5'-phosphate synthase = any of gene-LATHSAT_LOCUS14309, gene-LATHSAT_LOCUS26842, gene-LATHSAT_LOCUS21201

Members (8): gene-LATHSAT_LOCUS14309, gene-LATHSAT_LOCUS15887, gene-LATHSAT_LOCUS17006, gene-LATHSAT_LOCUS21201, gene-LATHSAT_LOCUS21607, gene-LATHSAT_LOCUS26842, gene-LATHSAT_LOCUS791, gene-LATHSAT_LOCUS792